Glycerolipid metabolism in Jonesia denitrificans DSM 20603
Subsystem of EMBL GEMs Jonesia denitrificans DSM 20603, a genome-scale metabolic model of Jonesia denitrificans DSM 20603. It holds 3 reactions and 4 genes.
The model file names no subsystems; reactions are grouped by the subsystem or pathway that their identifiers have in BiGG, VMH, KEGG or MetaCyc, so a group may be only a fragment of its pathway.

- D-Glyceraldehyde + H+ + NADPH → Glycerol + NADP+ in the cytosol. Alcohol dehydrogenase  glycerol  NADP (EC 1.1.1.72), encoded by WP_015771849.1 or WP_015771965.1.
- ATP + Dihydroxyacetone → ADP + Dihydroxyacetone phosphate + H+ in the cytosol. Dihydroxyacetone kinase (EC 2.7.1.29), encoded by WP_015770781.1.
- D-Glyceraldehyde + H2O + NAD+ → (R)-Glycerate + 2 H+ + NADH in the cytosol. D-Glyceraldehyde dehydrogenase (EC 1.2.1.3), encoded by WP_015772232.1.